L-histidine biosynthesis in Arthrobacter oryzae

Class: Amino-acid biosynthesis. Proteins placed by automatic annotation (unreviewed entries).

Sub-pathway: L-histidine from 5-phospho-alpha-D-ribose 1-diphosphate
Step 1 of 9: ATP phosphoribosyltransferase (EC 2.4.2.17). Genes: hisG (D7003_05215, A0A3N0C690)
  1-(5-phospho-beta-D-ribosyl)-ATP + diphosphate = 5-phospho-alpha-D-ribose 1-diphosphate + ATP [RHEA:18473]
Step 2 of 9: phosphoribosyl-ATP diphosphatase (EC 3.6.1.31). Genes: hisE (D7003_05220, A0A3N0C5L3)
  1-(5-phospho-beta-D-ribosyl)-ATP + H2O = 1-(5-phospho-beta-D-ribosyl)-5'-AMP + diphosphate + H(+) [RHEA:22828]
Step 3 of 9: phosphoribosyl-AMP cyclohydrolase (EC 3.5.4.19); phosphoribosyl-ATP diphosphatase (EC 3.6.1.31). Genes: hisI (D7003_05200, A0A3N0C4W4)
  1-(5-phospho-beta-D-ribosyl)-5'-AMP + H2O = 1-(5-phospho-beta-D-ribosyl)-5-[(5-phospho-beta-D-ribosylamino)methylideneamino]imidazole-4-carboxamide [RHEA:20049]
  1-(5-phospho-beta-D-ribosyl)-ATP + H2O = 1-(5-phospho-beta-D-ribosyl)-5'-AMP + diphosphate + H(+) [RHEA:22828]
Step 4 of 9: 1-(5-phosphoribosyl)-5-[(5-phosphoribosylamino)methylideneamino]imidazole-4-carboxamide isomerase (EC 5.3.1.16). Genes: priA (D7003_15045, A0A3N0BS03)
  1-(5-phospho-beta-D-ribosyl)-5-[(5-phospho-beta-D-ribosylamino)methylideneamino]imidazole-4-carboxamide = 5-[(5-phospho-1-deoxy-D-ribulos-1-ylimino)methylamino]-1-(5-phospho-beta-D-ribosyl)imidazole-4-carboxamide [RHEA:15469]
Step 5 of 9: imidazole glycerol-phosphate synthase (EC 4.3.2.10). Genes: hisF (D7003_05210, A0A3N0C4Z0)
  5-[(5-phospho-1-deoxy-D-ribulos-1-ylimino)methylamino]-1-(5-phospho-beta-D-ribosyl)imidazole-4-carboxamide + L-glutamine = D-erythro-1-(imidazol-4-yl)glycerol 3-phosphate + 5-amino-1-(5-phospho-beta-D-ribosyl)imidazole-4-carboxamide + L-glutamate + H(+) [RHEA:24793]
Step 5 of 9: imidazole glycerol-phosphate synthase (EC 4.3.2.10); glutaminase (EC 3.5.1.2). Genes: hisH (D7003_15040, A0A3N0BSV2)
  5-[(5-phospho-1-deoxy-D-ribulos-1-ylimino)methylamino]-1-(5-phospho-beta-D-ribosyl)imidazole-4-carboxamide + L-glutamine = D-erythro-1-(imidazol-4-yl)glycerol 3-phosphate + 5-amino-1-(5-phospho-beta-D-ribosyl)imidazole-4-carboxamide + L-glutamate + H(+) [RHEA:24793]
  L-glutamine + H2O = L-glutamate + NH4(+) [RHEA:15889]
Step 6 of 9: imidazoleglycerol-phosphate dehydratase (EC 4.2.1.19). Genes: hisB (D7003_15035, A0A3N0BRU2)
  D-erythro-1-(imidazol-4-yl)glycerol 3-phosphate = 3-(imidazol-4-yl)-2-oxopropyl phosphate + H2O [RHEA:11040]
Step 7 of 9: histidinol-phosphate transaminase (EC 2.6.1.9). Genes: hisC (D7003_15030, A0A3N0BRW6)
  L-histidinol phosphate + 2-oxoglutarate = 3-(imidazol-4-yl)-2-oxopropyl phosphate + L-glutamate [RHEA:23744]
Step 8 of 9: histidinol-phosphatase (EC 3.1.3.15). Genes: hisN (D7003_08250, A0A3N0C356)
  L-histidinol phosphate + H2O = L-histidinol + phosphate [RHEA:14465]
Step 9 of 9: histidinol dehydrogenase (EC 1.1.1.23). Genes: hisD (D7003_15640, A0A3N0BRB3)
  L-histidinol + 2 NAD(+) + H2O = L-histidine + 2 NADH + 3 H(+) [RHEA:20641]
